A KEGG organism pathway
Organism: Tuanshanicoccus yangjingiae (Prokaryotes > Bacteria > Bacilli > Tuanshanicoccus)
Derived from the reference map by orthology, which does not show that the pathway is active here.
Only part of this genome's gene assignments is listed here.

Reactions:
D-Fructose 6-phosphate => D-Fructose 1,6-bisphosphate. ATP + D-Fructose 6-phosphate <=> ADP + D-Fructose 1,6-bisphosphate (R00756, EC 2.7.1.11). Catalysed by 6-phosphofructokinase 1: pfkA (JDW14_03985).
D-Glyceraldehyde 3-phosphate <=> 3-Phospho-D-glyceroyl phosphate. D-Glyceraldehyde 3-phosphate + Orthophosphate + NAD+ <=> 3-Phospho-D-glyceroyl phosphate + NADH + H+ (R01061, EC 1.2.1.12). Catalysed by glyceraldehyde 3-phosphate dehydrogenase (phosphorylating): gap (JDW14_08460).
2-Phospho-D-glycerate <=> Phosphoenolpyruvate. 2-Phospho-D-glycerate <=> Phosphoenolpyruvate + H2O (R00658, EC 4.2.1.11). Catalysed by enolase 1/2/3: eno (JDW14_08440).
Phosphoenolpyruvate => Pyruvate. ATP + Pyruvate <=> ADP + Phosphoenolpyruvate (R00200, EC 2.7.1.40). Catalysed by pyruvate kinase: pyk (JDW14_03990).
Pyruvate + Thiamin diphosphate => 2-(alpha-Hydroxyethyl)thiamine diphosphate. Pyruvate + Thiamin diphosphate <=> 2-(alpha-Hydroxyethyl)thiamine diphosphate + CO2 (R00014, EC 1.2.4.1). Catalysed by pyruvate dehydrogenase E1 component subunit alpha: pdhA (JDW14_02110).
2-(alpha-Hydroxyethyl)thiamine diphosphate + Enzyme N6-(lipoyl)lysine <=> [Dihydrolipoyllysine-residue acetyltransferase] S-acetyldihydrolipoyllysine + Thiamin diphosphate (R03270, EC 1.2.4.1). Catalysed by pyruvate dehydrogenase E1 component subunit alpha: pdhA.
Enzyme N6-(dihydrolipoyl)lysine <=> Enzyme N6-(lipoyl)lysine. Enzyme N6-(dihydrolipoyl)lysine + NAD+ <=> Enzyme N6-(lipoyl)lysine + NADH + H+ (R07618, EC 1.8.1.4). Catalysed by dihydrolipoyl dehydrogenase: lpdA (JDW14_02125).
Ethanol <=> Acetaldehyde. Ethanol + NAD+ <=> Acetaldehyde + NADH + H+ (R00754, EC 1.1.1.1). Catalysed by acetaldehyde dehydrogenase / alcohol dehydrogenase: adhE (JDW14_06080).
D-Glucose => alpha-D-Glucose 6-phosphate. Protein N(pi)-phospho-L-histidine + D-Glucose <=> Protein histidine + alpha-D-Glucose 6-phosphate (R02738, EC 2.7.1.199). Catalysed by sugar PTS system EIIA component: JDW14_02315.
Salicin => Salicin 6-phosphate. Protein N(pi)-phospho-L-histidine + Salicin <=> Protein histidine + Salicin 6-phosphate (R04394, EC 2.7.1.-). Catalysed by sugar PTS system EIIA component: JDW14_02315.
Arbutin => Arbutin 6-phosphate. Protein N(pi)-phospho-L-histidine + Arbutin <=> Protein histidine + Arbutin 6-phosphate (R05132, EC 2.7.1.-). Catalysed by sugar PTS system EIIA component: JDW14_02315.

The pathway described above: Glycolysis / Gluconeogenesis - Tuanshanicoccus yangjingiae
KEGG pathway tya00010
Class: Metabolism > Carbohydrate metabolism

Glycolysis is the process of converting glucose into pyruvate and generating small amounts of ATP (energy) and NADH (reducing power). It is a central pathway that produces important precursor metabolites: six-carbon compounds of glucose-6P and fructose-6P and three-carbon compounds of glycerone-P, glyceraldehyde-3P, glycerate-3P, phosphoenolpyruvate, and pyruvate. Acetyl-CoA, another important precursor metabolite, is produced by oxidative decarboxylation of pyruvate. When the enzyme genes of this pathway are examined in completely sequenced genomes, the reaction steps of three-carbon compounds from glycerone-P to pyruvate form a conserved core module, which is found in almost all organisms and which sometimes contains operon structures in bacterial genomes. Gluconeogenesis is a synthesis pathway of glucose from noncarbohydrate precursors. It is essentially a reversal of glycolysis with minor variations of alternative paths.

Modules complete in this genome:
Glycolysis, core module involving three-carbon compounds (M00002)
